Organism: Allium sativum
Source: MapMan bin assignment (PLAZA 5.0)

Genes assigned to this bin (1):
- Asa2G06420

MapMan bin: Protein biosynthesis > translation elongation > eEF5 poly-P/G elongation factor activity > regulatory eEF5 hypusination > deoxyhypusine synthase
Identifier: 17.5.3.2.1
Parent bin: Protein biosynthesis > translation elongation > eEF5 poly-P/G elongation factor activity > regulatory eEF5 hypusination
